AGORA2 Fusobacterium perfoetens ATCC 29250: Transport, periplasmatic (part 2 of 2)
Organism: Fusobacterium perfoetens ATCC 29250
250 reactions.

124. h2s transport (diffusion), periplasmatic (H2Stpp)
   Hydrogen sulfide [periplasm] <=> Hydrogen sulfide [cytosol]

125. hexanesulfonate diffusion extracellular to periplasm (HEXStex)
   hexanesulfonate [extracellular space] <=> hexanesulfonate [periplasm]

126. hexanesulfonate transport via ABC system, periplasmatic (HEXSabcpp)
   ATP [cytosol] + H2O [cytosol] + hexanesulfonate [periplasm] => ADP [cytosol] + H+ [cytosol] + hexanesulfonate [cytosol] + phosphate [cytosol]

127. Mercury (Hg+2) ABC transporter, periplasmatic (HG2abcpp)
   ATP [cytosol] + H2O [cytosol] + Hg2+ [cytosol] => ADP [cytosol] + H+ [cytosol] + Hg2+ [periplasm] + phosphate [cytosol]

128. Hg2+ diffusion extracellular to periplasm (HG2tex)
   Hg2+ [extracellular space] <=> Hg2+ [periplasm]

129. L-histidine diffusion extracellular to periplasm (HIS_Ltex)
   L-histidine [extracellular space] <=> L-histidine [periplasm]

130. L-histidine reversible transport via proton symport, periplasmatic (HISt2rpp)
   H+ [periplasm] + L-histidine [periplasm] <=> H+ [cytosol] + L-histidine [cytosol]

131. Hypoxanthine diffusion extracellular to periplasm (HXANtex)
   Hypoxanthine [extracellular space] <=> Hypoxanthine [periplasm]

132. Hypoxanthine Transport, periplasmatic (HYXNtpp)
   Hypoxanthine [periplasm] <=> Hypoxanthine [cytosol]

133. proton diffusion extracellular to periplasm (Htex)
   H+ [extracellular space] <=> H+ [periplasm]

134. L-isoleucine diffusion extracellular to periplasm (ILE_Ltex)
   L-isoleucine [extracellular space] <=> L-isoleucine [periplasm]

135. L-isoleucine transport via ABC system, periplasmatic (ILEabcpp)
   ATP [cytosol] + H2O [cytosol] + L-isoleucine [periplasm] => ADP [cytosol] + H+ [cytosol] + L-isoleucine [cytosol] + phosphate [cytosol]

136. L-isoleucine reversible transport via proton symport, periplasmatic (ILEt2rpp)
   H+ [periplasm] + L-isoleucine [periplasm] <=> H+ [cytosol] + L-isoleucine [cytosol]

137. Indole diffusion extracellular to periplasm (INDOLEtex)
   Indole [extracellular space] <=> Indole [periplasm]

138. Indole transport via proton symport, reversible, periplasmatic (INDOLEt2rpp)
   H+ [periplasm] + Indole [periplasm] <=> H+ [cytosol] + Indole [cytosol]

139. Isethionic acid diffusion extracellular to periplasm (ISETACtex)
   Isethionic acid [extracellular space] <=> Isethionic acid [periplasm]

140. isethionate transport via ABC system, periplasmatic (ISETACabcpp)
   ATP [cytosol] + H2O [cytosol] + Isethionic acid [periplasm] => ADP [cytosol] + H+ [cytosol] + Isethionic acid [cytosol] + phosphate [cytosol]

141. potassium diffusion extracellular to periplasm (Ktex)
   potassium [extracellular space] <=> potassium [periplasm]

142. potassium transport via uniport reversible (facilitated diffusion), periplasmatic (Kt1rpp)
   potassium [periplasm] <=> potassium [cytosol]

143. potassium proton antiporter irreversible, periplasmatic (Kt3pp)
   H+ [periplasm] + potassium [cytosol] => H+ [cytosol] + potassium [periplasm]

144. ZN2t4, periplasmatic (ZN2t4pp)
   H+ [periplasm] + potassium [periplasm] + Zinc [cytosol] <=> H+ [cytosol] + potassium [cytosol] + Zinc [periplasm]

145. Zinc diffusion extracellular to periplasm (ZN2tex)
   Zinc [extracellular space] <=> Zinc [periplasm]

146. D-lactate diffusion extracellular to periplasm (LAC_Dtex)
   D-lactate [extracellular space] <=> D-lactate [periplasm]

147. D-Lactate Transport via Proton Symport, periplasmatic (D_LACt2pp)
   H+ [periplasm] + D-lactate [periplasm] <=> H+ [cytosol] + D-lactate [cytosol]

148. L-cysteate(1-) diffusion extracellular to periplasm (LCYSTtex)
   L-cysteate(1-) [extracellular space] <=> L-cysteate(1-) [periplasm]

149. L-cysteate transport via ABC system, periplasmatic (LCYSTabcpp)
   L-cysteate(1-) [periplasm] + ATP [cytosol] + H2O [cytosol] => L-cysteate(1-) [cytosol] + ADP [cytosol] + H+ [cytosol] + phosphate [cytosol]

150. L-leucine diffusion extracellular to periplasm (LEU_Ltex)
   L-leucine [extracellular space] <=> L-leucine [periplasm]

151. L-leucine transport via ABC system, periplasmatic (LEUabcpp)
   ATP [cytosol] + H2O [cytosol] + L-leucine [periplasm] => ADP [cytosol] + H+ [cytosol] + L-leucine [cytosol] + phosphate [cytosol]

152. L-leucine reversible transport via proton symport, periplasmatic (LEUt2rpp)
   H+ [periplasm] + L-leucine [periplasm] <=> H+ [cytosol] + L-leucine [cytosol]

153. L-lysine diffusion extracellular to periplasm (LYS_Ltex)
   L-lysine [extracellular space] <=> L-lysine [periplasm]

154. L-lysine transport via ABC system, periplasmatic (LYSabcpp), EC 3.6.3.21
   ATP [cytosol] + H2O [cytosol] + L-lysine [periplasm] => ADP [cytosol] + H+ [cytosol] + L-lysine [cytosol] + phosphate [cytosol]

155. L-lysine reversible transport via proton symport, periplasmatic (LYSt2rpp)
   H+ [periplasm] + L-lysine [periplasm] <=> H+ [cytosol] + L-lysine [cytosol]

156. Maltose diffusion extracellular to periplasm (MALTtex)
   Maltose [extracellular space] <=> Maltose [periplasm]

157. maltose transport via PEP:Pyr PTS, periplasmatic (MALTptspp)
   Maltose [periplasm] + Phosphoenolpyruvate [cytosol] => Maltose 6-phosphate [cytosol] + Pyruvate [cytosol]

158. D-Mannose diffusion extracellular to periplasm (MANtex)
   D-Mannose [extracellular space] <=> D-Mannose [periplasm]

159. D-mannose transport via PEP:Pyr PTS, periplasmatic (MANptspp)
   D-Mannose [periplasm] + Phosphoenolpyruvate [cytosol] => D-Mannose 6-phosphate [cytosol] + Pyruvate [cytosol]

160. L-methionyl-L-alanine diffusion extracellular to periplasm (METALAtex)
   L-methionyl-L-alanine [extracellular space] <=> L-methionyl-L-alanine [periplasm]

161. L-methionyl-L-alanine transport via ABC system, periplasmatic (METALAabcpp)
   ATP [cytosol] + H2O [cytosol] + L-methionyl-L-alanine [periplasm] => ADP [cytosol] + H+ [cytosol] + L-methionyl-L-alanine [cytosol] + phosphate [cytosol]

162. L-methionine-R-sulfoxide diffusion extracellular to periplasm (METSOX_R_Ltex)
   L-methionine-R-sulfoxide [extracellular space] <=> L-methionine-R-sulfoxide [periplasm]

163. L-methionine R-oxide transport via ABC system, periplasmatic (METSOX2abcpp)
   ATP [cytosol] + H2O [cytosol] + L-methionine-R-sulfoxide [periplasm] => ADP [cytosol] + H+ [cytosol] + L-methionine-R-sulfoxide [cytosol] + phosphate [cytosol]

164. L-Methionine Sulfoxide diffusion extracellular to periplasm (METSOX_S_Ltex)
   L-Methionine Sulfoxide [extracellular space] <=> L-Methionine Sulfoxide [periplasm]

165. L-methionine S-oxide transport via ABC system, periplasmatic (METSOX1abcpp)
   ATP [cytosol] + H2O [cytosol] + L-Methionine Sulfoxide [periplasm] => ADP [cytosol] + H+ [cytosol] + L-Methionine Sulfoxide [cytosol] + phosphate [cytosol]

166. D-Methionine diffusion extracellular to periplasm (MET_Dtex)
   D-Methionine [extracellular space] <=> D-Methionine [periplasm]

167. D-methionine transport via ABC system, periplasmatic (METDabcpp)
   ATP [cytosol] + H2O [cytosol] + D-Methionine [periplasm] => ADP [cytosol] + H+ [cytosol] + D-Methionine [cytosol] + phosphate [cytosol]

168. L-methionine diffusion extracellular to periplasm (MET_Ltex)
   L-methionine [extracellular space] <=> L-methionine [periplasm]

169. L-methionine transport via ABC system, periplasmatic (METabcpp)
   ATP [cytosol] + H2O [cytosol] + L-methionine [periplasm] => ADP [cytosol] + H+ [cytosol] + L-methionine [cytosol] + phosphate [cytosol]

170. magnesium diffusion extracellular to periplasm (MG2tex)
   magnesium [extracellular space] <=> magnesium [periplasm]

171. magnesium transport via ABC system, periplasmatic (MG2abcpp)
   ATP [cytosol] + H2O [cytosol] + magnesium [periplasm] => ADP [cytosol] + H+ [cytosol] + magnesium [cytosol] + phosphate [cytosol]

172. magnesium transport in/out via permease (no H+), periplasmatic (MGt5pp)
   magnesium [cytosol] <=> magnesium [periplasm]

173. Mn2+ diffusion extracellular to periplasm (MN2tex)
   Mn2+ [extracellular space] <=> Mn2+ [periplasm]

174. manganese transport in via proton symport, periplasmatic (MNt2pp)
   H+ [periplasm] + Mn2+ [periplasm] => H+ [cytosol] + Mn2+ [cytosol]

175. D-Mannitol diffusion extracellular to periplasm (MNLtex)
   D-Mannitol [extracellular space] <=> D-Mannitol [periplasm]

176. mannitol transport via PEP:Pyr PTS, periplasmatic (MNLptspp)
   D-Mannitol [periplasm] + Phosphoenolpyruvate [cytosol] => D-Mannitol 1-phosphate [cytosol] + Pyruvate [cytosol]

177. 3-(n-Morpholino)Propanesulfonic Acid diffusion extracellular to periplasm (MOPStex)
   3-(n-Morpholino)Propanesulfonic Acid [extracellular space] <=> 3-(n-Morpholino)Propanesulfonic Acid [periplasm]

178. MOPS transport via ABC system, periplasmatic (MOPSabcpp)
   ATP [cytosol] + H2O [cytosol] + 3-(n-Morpholino)Propanesulfonic Acid [periplasm] => ADP [cytosol] + H+ [cytosol] + 3-(n-Morpholino)Propanesulfonic Acid [cytosol] + phosphate [cytosol]

179. Menaquinone 7 diffusion extracellular to periplasm (MQN7tex)
   Menaquinone 7 [extracellular space] <=> Menaquinone 7 [periplasm]

180. Menaquinone secretion (menaquinone 7), periplasmatic (MK7tepp)
   Menaquinone 7 [periplasm] => Menaquinone 7 [cytosol]

181. methanesulfonate diffusion extracellular to periplasm (MSO3tex)
   methanesulfonate [extracellular space] <=> methanesulfonate [periplasm]

182. methanesulfonate transport via ABC system (periplasm), periplasmatic (MSO3abcpp)
   ATP [cytosol] + H2O [cytosol] + methanesulfonate [periplasm] => ADP [cytosol] + H+ [cytosol] + methanesulfonate [cytosol] + phosphate [cytosol]

183. Sodium diffusion extracellular to periplasm (NA1tex)
   Sodium [extracellular space] <=> Sodium [periplasm]

184. Nicotinic acid transport by proton symport reversible, periplasmatic (NACt2rpp)
   H+ [cytosol] + Nicotinate [cytosol] <=> H+ [periplasm] + Nicotinate [periplasm]

185. Nicotinate diffusion extracellular to periplasm (NACtex)
   Nicotinate [extracellular space] <=> Nicotinate [periplasm]

186. Sodium Proton Antiporter (H:Na Is 1:1), periplasmatic (NAt3_1pp)
   H+ [periplasm] + Sodium [cytosol] <=> H+ [cytosol] + Sodium [periplasm]

187. Transport of Ammonium ion, periplasmatic (NH4tbpp)
   Ammonium [periplasm] <=> Ammonium [cytosol]

188. Ammonium diffusion extracellular to periplasm (NH4tex)
   Ammonium [extracellular space] <=> Ammonium [periplasm]

189. O2 transport in via diffusion, periplasmatic (O2t5ipp)
   O2 [periplasm] => O2 [cytosol]

190. O2 diffusion extracellular to periplasm (O2tex)
   O2 [extracellular space] <=> O2 [periplasm]

191. Lead diffusion extracellular to periplasm (PBtex)
   Lead [extracellular space] <=> Lead [periplasm]

192. Lead (Pb+2) ABC transporter, periplasmatic (PBtpp)
   ATP [cytosol] + H2O [cytosol] + Lead [cytosol] => ADP [cytosol] + H+ [cytosol] + Lead [periplasm] + phosphate [cytosol]

193. Protoheme diffusion extracellular to periplasm (PHEMEtex)
   Protoheme [extracellular space] <=> Protoheme [periplasm]

194. Heme transport via ABC system, periplasmatic (HEMEtipp)
   ATP [cytosol] + H2O [cytosol] + Protoheme [periplasm] => ADP [cytosol] + H+ [cytosol] + Protoheme [cytosol] + phosphate [cytosol]

195. L-phenylalanine diffusion extracellular to periplasm (PHE_Ltex)
   L-phenylalanine [extracellular space] <=> L-phenylalanine [periplasm]

196. L-phenylalanine reversible transport via proton symport, periplasmatic (PHEt2rpp)
   H+ [periplasm] + L-phenylalanine [periplasm] <=> H+ [cytosol] + L-phenylalanine [cytosol]

197. phosphate transport via ABC system, periplasmatic (PIabcpp)
   ATP [cytosol] + H2O [cytosol] + phosphate [periplasm] => ADP [cytosol] + H+ [cytosol] + 2 phosphate [cytosol]

198. PIt7ir, periplasmatic (PIt7irpp)
   3 Sodium [periplasm] + phosphate [periplasm] => 3 Sodium [cytosol] + phosphate [cytosol]

199. hydrogenphosphate diffusion extracellular to periplasm (PItex)
   phosphate [extracellular space] <=> phosphate [periplasm]

200. (R)-Pantothenate diffusion extracellular to periplasm (PNTO_Rtex)
   (R)-Pantothenate [extracellular space] <=> (R)-Pantothenate [periplasm]

201. Pantothenate sodium symporter, periplasmatic (PNTOt4pp)
   Sodium [periplasm] + (R)-Pantothenate [periplasm] => Sodium [cytosol] + (R)-Pantothenate [cytosol]

202. Propionate transport via proton symport reversible, periplasmatic (PPAt2rpp)
   H+ [cytosol] + Propionate [cytosol] <=> H+ [periplasm] + Propionate [periplasm]

203. propionate diffusion extracellular to periplasm (PPAtex)
   Propionate [extracellular space] <=> Propionate [periplasm]

204. L-proline diffusion extracellular to periplasm (PRO_Ltex)
   L-proline [extracellular space] <=> L-proline [periplasm]

205. L-proline transport via ABC system, periplasmatic (PROabcpp)
   ATP [cytosol] + H2O [cytosol] + L-proline [periplasm] => ADP [cytosol] + H+ [cytosol] + phosphate [cytosol] + L-proline [cytosol]

206. proline transporter, periplasmatic (PROt4rpp)
   Sodium [periplasm] + L-proline [periplasm] <=> Sodium [cytosol] + L-proline [cytosol]

207. Putrescine diffusion extracellular to periplasm (PTRCtex)
   Putrescine [extracellular space] <=> Putrescine [periplasm]

208. Putrescine-ABC transport, periplasmatic (PTRCabcpp), EC 3.6.3.31
   ATP [cytosol] + H2O [cytosol] + Putrescine [periplasm] => ADP [cytosol] + H+ [cytosol] + phosphate [cytosol] + Putrescine [cytosol]

209. D-ribose diffusion extracellular to periplasm (RIB_Dtex)
   D-ribose [extracellular space] <=> D-ribose [periplasm]

210. D-ribose transport via ABC system, periplasmatic (RIBabcpp), EC 3.6.3.17
   ATP [cytosol] + H2O [cytosol] + D-ribose [periplasm] => ADP [cytosol] + H+ [cytosol] + phosphate [cytosol] + D-ribose [cytosol]

211. D-ribose transport out via ABC system, periplasmatic (RIBABCtepp)
   ATP [cytosol] + H2O [cytosol] + D-ribose [cytosol] => ADP [cytosol] + H+ [cytosol] + phosphate [cytosol] + D-ribose [periplasm]

212. Salicin diffusion extracellular to periplasm (SALCNtex)
   Salicin [extracellular space] <=> Salicin [periplasm]

213. salicin transport via PEP:Pyr PTS, periplasmatic (SALCptspp)
   Phosphoenolpyruvate [cytosol] + Salicin [periplasm] => Pyruvate [cytosol] + Salicin 6-phosphate [cytosol]

214. D-glucitol diffusion extracellular to periplasm (SBT_Dtex)
   D-glucitol [extracellular space] <=> D-glucitol [periplasm]

215. D sorbitol transport via PEPPyr PTS, periplasmatic (SBTptspp)
   Phosphoenolpyruvate [cytosol] + D-glucitol [periplasm] => Pyruvate [cytosol] + D-Sorbitol 6-phosphate [cytosol]

216. L-serine diffusion extracellular to periplasm (SER_Ltex)
   L-serine [extracellular space] <=> L-serine [periplasm]

217. L-serine reversible transport via proton symport, periplasmatic (SERt2rpp)
   H+ [periplasm] + L-serine [periplasm] <=> H+ [cytosol] + L-serine [cytosol]

218. Siroheme diffusion extracellular to periplasm (SHEMEtex)
   Siroheme [extracellular space] <=> Siroheme [periplasm]

219. Siroheme transport via ABC system, periplasmatic (SHEMEabcpp)
   ATP [cytosol] + H2O [cytosol] + Siroheme [periplasm] => ADP [cytosol] + H+ [cytosol] + phosphate [cytosol] + Siroheme [cytosol]

220. sulfate diffusion extracellular to periplasm (SO4tex)
   sulfate [extracellular space] <=> sulfate [periplasm]

221. sulfate transport in via proton symport, periplasmatic (SO4t2pp)
   H+ [periplasm] + sulfate [periplasm] <=> H+ [cytosol] + sulfate [cytosol]

222. Spermidine diffusion extracellular to periplasm (SPMDtex)
   Spermidine [extracellular space] <=> Spermidine [periplasm]

223. spermidine transport via ABC system, periplasmatic (SPMDabcpp), EC 3.6.3.31
   ATP [cytosol] + H2O [cytosol] + Spermidine [periplasm] => ADP [cytosol] + H+ [cytosol] + phosphate [cytosol] + Spermidine [cytosol]

224. Succinate diffusion extracellular to periplasm (SUCCtex)
   Succinate [extracellular space] <=> Succinate [periplasm]

225. succinate transport via proton symport, periplasmatic (SUCCt2rpp)
   H+ [periplasm] + Succinate [periplasm] <=> H+ [cytosol] + Succinate [cytosol]

226. Sucrose diffusion extracellular to periplasm (SUCRtex)
   Sucrose [extracellular space] <=> Sucrose [periplasm]

227. sucrose transport via PEP:Pyr PTS, periplasmatic (SUCptspp)
   Phosphoenolpyruvate [cytosol] + Sucrose [periplasm] => Pyruvate [cytosol] + Sucrose 6-phosphate [cytosol]

228. sulfoacetate diffusion extracellular to periplasm (SULFACtex)
   sulfoacetate [extracellular space] <=> sulfoacetate [periplasm]

229. sulfoacetate transport via ABC system, periplasmatic (SULFACabcpp)
   ATP [cytosol] + H2O [cytosol] + sulfoacetate [periplasm] => ADP [cytosol] + H+ [cytosol] + phosphate [cytosol] + sulfoacetate [cytosol]

230. Taurine diffusion extracellular to periplasm (TAURtex)
   Taurine [extracellular space] <=> Taurine [periplasm]

231. taurine transport via ABC system, periplasmatic (TAURabcpp), EC 3.6.3.36
   ATP [cytosol] + H2O [cytosol] + Taurine [periplasm] => ADP [cytosol] + H+ [cytosol] + phosphate [cytosol] + Taurine [cytosol]

232. Thiamin diffusion extracellular to periplasm (THMtex)
   Thiamin [extracellular space] <=> Thiamin [periplasm]

233. Thiamine Transport in via Proton Antiport, periplasmatic (THMt3pp)
   H+ [cytosol] + Thiamin [periplasm] <=> H+ [periplasm] + Thiamin [cytosol]

234. L-threonine diffusion extracellular to periplasm (THR_Ltex)
   L-threonine [extracellular space] <=> L-threonine [periplasm]

235. L-threonine reversible transport via proton symport, periplasmatic (THRt2rpp)
   H+ [periplasm] + L-threonine [periplasm] <=> H+ [cytosol] + L-threonine [cytosol]

236. Thymidine diffusion extracellular to periplasm (THYMDtex)
   Thymidine [extracellular space] <=> Thymidine [periplasm]

237. Thymidine Transport in via Proton Symport Reversible, periplasmatic (THMDt2rpp)
   H+ [periplasm] + Thymidine [periplasm] <=> H+ [cytosol] + Thymidine [cytosol]

238. Trehalose diffusion extracellular to periplasm (TREtex)
   Trehalose [extracellular space] <=> Trehalose [periplasm]

239. trehalose transport via PEP:Pyr PTS, periplasmatic (TREptspp), EC 2.7.1.69
   Phosphoenolpyruvate [cytosol] + Trehalose [periplasm] => Pyruvate [cytosol] + alpha,alpha-Trehalose 6-phosphate [cytosol]

240. L-tryptophan diffusion extracellular to periplasm (TRP_Ltex)
   L-tryptophan [extracellular space] <=> L-tryptophan [periplasm]

241. L-tryptophan reversible transport via proton symport, periplasmatic (TRPt2rpp)
   H+ [periplasm] + L-tryptophan [periplasm] <=> H+ [cytosol] + L-tryptophan [cytosol]

242. L-tyrosine diffusion extracellular to periplasm (TYR_Ltex)
   L-tyrosine [extracellular space] <=> L-tyrosine [periplasm]

243. L-tyrosine reversible transport via proton symport, periplasmatic (TYRt2rpp)
   H+ [periplasm] + L-tyrosine [periplasm] <=> H+ [cytosol] + L-tyrosine [cytosol]

244. uracil diffusion extracellular to periplasm (URAtex)
   uracil [extracellular space] <=> uracil [periplasm]

245. uracil transport in via proton symport, periplasmatic (URAt2pp)
   H+ [periplasm] + uracil [periplasm] => H+ [cytosol] + uracil [cytosol]

246. L-valine diffusion extracellular to periplasm (VAL_Ltex)
   L-valine [extracellular space] <=> L-valine [periplasm]

247. L-valine transport via ABC system, periplasmatic (VALabcpp)
   ATP [cytosol] + H2O [cytosol] + L-valine [periplasm] => ADP [cytosol] + H+ [cytosol] + phosphate [cytosol] + L-valine [cytosol]

248. L-valine reversible transport via proton symport, periplasmatic (VALt2rpp)
   H+ [periplasm] + L-valine [periplasm] <=> H+ [cytosol] + L-valine [cytosol]

249. Xanthine diffusion extracellular to periplasm (XANtex)
   Xanthine [extracellular space] <=> Xanthine [periplasm]

250. xanthine transport in via proton symport, periplasmatic (XANt2pp)
   H+ [periplasm] + Xanthine [periplasm] => H+ [cytosol] + Xanthine [cytosol]